AGORA2 Klebsiella michiganensis M1: Butanoate metabolism
Organism: Klebsiella michiganensis M1
10 reactions and 14 genes.
Reactions are grouped by the subsystem they have in other AGORA2 strains.

reaction | equation | compartment | EC | gene rule | PMID
3HBCOAE: (S)-3-Hydroxybutanoyl-coa[c] 3-epimerase | (S)-3-hydroxybutanoyl-CoA(4-) ⇌ (R)-3-hydroxybutanoyl-CoA(4-) | cytoplasm | 5.1.2.3 | Klebsiella_michiganensis_M1__.RAST.CDS.1311 or Klebsiella_michiganensis_M1__.RAST.CDS.5087 | -
ACACCTr: Acetyl-CoA:acetoacetyl-CoA transferase, reversible | Acetoacetyl-CoA + Acetate ⇌ Acetoacetate + Acetyl-CoA | cytoplasm | 2.8.3.8 | Klebsiella_michiganensis_M1__.RAST.CDS.100 and unknown gene | -
ACTNDH: acetoin dehydrogenase complex | (R)-Acetoin + Coenzyme A + Nicotinamide adenine dinucleotide ⇌ Acetaldehyde + Acetyl-CoA + proton + Nicotinamide adenine dinucleotide - reduced | cytoplasm | 2.3.1.190 | unknown gene and Klebsiella_michiganensis_M1__.RAST.CDS.3837 and Klebsiella_michiganensis_M1__.RAST.CDS.3836 and Klebsiella_michiganensis_M1__.RAST.CDS.3838 | -
BUTCTr: Acetyl-CoA:butyrate-CoA transferase, reversible | Acetate + Butanoyl-CoA ⇌ Acetyl-CoA + Butyrate | cytoplasm | 2.8.3.8 | unknown gene and Klebsiella_michiganensis_M1__.RAST.CDS.100 | -
ACLDC: acetolactate decarboxylase | (S)-2-Acetolactate + proton → (R)-Acetoin + Carbon dioxide | cytoplasm | 4.1.1.5 | Klebsiella_michiganensis_M1__.RAST.CDS.4236 | -
BTDD_RR: R R butanediol dehydrogenase | R R 2 3 Butanediol + Nicotinamide adenine dinucleotide ⇌ (R)-Acetoin + proton + Nicotinamide adenine dinucleotide - reduced | cytoplasm | 1.1.1.4 | Klebsiella_michiganensis_M1__.RAST.CDS.4238 | -
ACOAD1: acyl-CoA dehydrogenase (butanoyl-CoA) | crotonoyl-CoA(4-) + proton + Nicotinamide adenine dinucleotide - reduced ⇌ Butanoyl-CoA + Nicotinamide adenine dinucleotide | cytoplasm | 1.3.8.1 | Klebsiella_michiganensis_M1__.RAST.CDS.4291 or Klebsiella_michiganensis_M1__.RAST.CDS.2112 | -
MALDDH: malate decarboxylating oxidoreductase (decarboxylating) | D-Malate + Nicotinamide adenine dinucleotide → Carbon dioxide + Nicotinamide adenine dinucleotide - reduced + Pyruvate | cytoplasm | 1.1.1.83 | Klebsiella_michiganensis_M1__.RAST.CDS.3131 and Klebsiella_michiganensis_M1__.RAST.CDS.3131 | -
SBTDOX: (S,S)-Butane-2,3-diol:NAD+ oxidoreductase | (S,S)-2,3-Butanediol + Nicotinamide adenine dinucleotide ⇌ (S)-Acetoin + proton + Nicotinamide adenine dinucleotide - reduced | cytoplasm | 1.1.1.76 | Klebsiella_michiganensis_M1__.RAST.CDS.84 | -
SSALxr: succinate-semialdehyde dehydrogenase (NAD), reversible | Water + Nicotinamide adenine dinucleotide + Succinic semialdehyde ⇌ 2 proton + Nicotinamide adenine dinucleotide - reduced + Succinate | cytoplasm | 1.2.1.16, 1.2.1.24 | Klebsiella_michiganensis_M1__.RAST.CDS.3998 or Klebsiella_michiganensis_M1__.RAST.CDS.1762 | -

Genes: Klebsiella_michiganensis_M1__.RAST.CDS.1311, Klebsiella_michiganensis_M1__.RAST.CDS.5087, Klebsiella_michiganensis_M1__.RAST.CDS.100, Klebsiella_michiganensis_M1__.RAST.CDS.4236, Klebsiella_michiganensis_M1__.RAST.CDS.4291, Klebsiella_michiganensis_M1__.RAST.CDS.2112, Klebsiella_michiganensis_M1__.RAST.CDS.3837, Klebsiella_michiganensis_M1__.RAST.CDS.3836, Klebsiella_michiganensis_M1__.RAST.CDS.3838, Klebsiella_michiganensis_M1__.RAST.CDS.4238, Klebsiella_michiganensis_M1__.RAST.CDS.3131, Klebsiella_michiganensis_M1__.RAST.CDS.84, Klebsiella_michiganensis_M1__.RAST.CDS.3998, Klebsiella_michiganensis_M1__.RAST.CDS.1762